One subsystem of AGORA2 Anaerococcus hydrogenalis ACS 025 V Sch4, a genome-scale metabolic model of Anaerococcus hydrogenalis ACS 025 V Sch4, version 2.01: 4 reactions and 7 genes.

reaction | equation | compartment | EC | gene rule | PMID
formimidoylglutamase | N-Formimidoyl-L-glutamate + Water + proton → Formamide + L-glutamate | cytosol | 3.5.3.8 | HMPREF9246_RS04565 | -
histidinol-phosphatase | Water + L-Histidinol phosphate → L-Histidinol + hydrogenphosphate | cytosol | 3.1.3.15 | WP_004818668.1 | -
Imidazole Acetaldeyde Dehydrogenase | Water + imidazole-4-acetaldehyde + Nicotinamide adenine dinucleotide → 2 proton + imidazol-4-ylacetate + Nicotinamide adenine dinucleotide - reduced | cytosol | 1.2.1.3 | WP_004818276.1 or HMPREF9246_RS08210 or CJ192_RS05810 [WP_004817938.1] or WP_004817956.1 | -
N-Formyl-L-aspartate amidohydrolase | Water + N-Formyl-L-aspartate ⇌ L-aspartate + Formate | cytosol | - | HMPREF9246_RS07000 | -

Subsystem: Histidine metabolism